A KEGG organism pathway
Organism: Paraperibacillus esterisolvens (Prokaryotes > Bacteria > Bacilli > Paraperibacillus)
Genes are placed on KEGG's reference pathway by orthology. The organism may not use every step.
Only part of this genome's gene assignments is listed here.

Genes:
- secA (V1501_19205): preprotein translocase subunit SecA [K03070; EC 7.4.2.8]
- secA2 (V1501_19735): preprotein translocase subunit SecA [K03070; EC 7.4.2.8]
- secE (V1501_00595): preprotein translocase subunit SecE [K03073]
- secG (V1501_18290): preprotein translocase subunit SecG [K03075]
- secY (V1501_00770): preprotein translocase subunit SecY [K03076]
- lepB (V1501_03530): signal peptidase I [K03100; EC 3.4.21.89]
- lepB (V1501_07260): signal peptidase I [K03100; EC 3.4.21.89]
- lepB (V1501_19795): signal peptidase I [K03100; EC 3.4.21.89]
- lspA (V1501_06990): signal peptidase II [K03101; EC 3.4.23.36]
- ffh (V1501_07225): signal recognition particle subunit SRP54 [K03106; EC 3.6.5.4]
- ftsY (V1501_07210): fused signal recognition particle receptor [K03110]
- tatC (V1501_13255): sec-independent protein translocase protein TatC [K03118]
- yajC (V1501_15425): preprotein translocase subunit YajC [K03210]
- yidC (V1501_12760): YidC/Oxa1 family membrane protein insertase [K03217]
- spoIIIJ (V1501_21415): YidC/Oxa1 family membrane protein insertase [K03217]
- secDF (V1501_15405): SecD/SecF fusion protein [K12257]

This pathway is Protein export - Paraperibacillus esterisolvens.
KEGG pathway pest03060
Class: Genetic Information Processing > Folding, sorting and degradation

The protein export is the active transport of proteins from the cytoplasm to the exterior of the cell, or to the periplasmic compartment in Gram-negative bacteria. The sec dependent pathway is the general protein export system that transports newly synthesized proteins into or across the cell membrane. The translocation channel is formed from a conserved trimeric membrane protein complex, called the Sec61/SecY complex. The twin-arginine translocation (Tat) pathway is another protein transport system that transports folded proteins in bacteria, archaea, and chloroplasts. Many Tat systems comprise three functionally different membrane proteins, TatA, TatB, and TatC, but TatA and TatE seem to have overlapping functions, with TatA having by far the more important role.
